Organism: Dactylellina haptotyla CBS 200.50. Proteins placed by automatic annotation (unreviewed entries).

Sub-pathway: (S)-malate from isocitrate
Step 2 of 2: malate synthase (EC 2.3.3.9). Genes: H072_9486 (S8BCM7)
  glyoxylate + acetyl-CoA + H2O = (S)-malate + CoA + H(+) [RHEA:18181]

Pathway: glyoxylate cycle (carbohydrate metabolism) in Dactylellina haptotyla CBS 200.50.
